EMBL GEMs Rhizobium oryzae CGMCC 1 7048: Carbohydrates and related molecules
Organism: Rhizobium oryzae CGMCC 1 7048
12 reactions and 6 genes.
The model file names no subsystems; reactions are grouped by the subsystem or pathway that their identifiers have in BiGG, VMH, KEGG or MetaCyc, so a group may be only a fragment of its pathway.

1. Aldehyde dehydrogenase  propanal  NAD
   H2O + NAD+ + Propanal → 2 H+ + NADH + Propionate (n-C3:0)  (cytosol)
   Genes: WP_075626812.1

2. Aldehyde dehydrogenase  aminoacetaldehyde  NAD
   H2O + NAD+ + Aminoacetaldehyde → Glycine + H+ + NADH  (cytosol)
   Genes: WP_075626812.1

3. Aldehyde dehydrogenase  hexanal  NAD, EC 1.2.1.3, 1.2.1.36, 1.2.1.48
   H2O + NAD+ + Hexanal → 2 H+ + Hexanoate (n-C6:0) + NADH  (cytosol)
   Genes: WP_075626812.1

4. Beta glucosidase  cellobiose, EC 3.2.1.21, 3.2.1.74
   H2O + Cellobiose → 2 D-Glucose  (extracellular space)
   Genes: WP_075627039.1

5. Beta glucosidase  methyl alpha D glucoside, EC 3.2.1.21
   H2O + Alpha Methyl D glucoside → D-Glucose + Methanol  (extracellular space)
   Genes: WP_075627039.1

6. Beta glucosidase, EC 3.2.1.21
   H2O + Beta Methylglucoside → D-Glucose + Methanol  (extracellular space)
   Genes: WP_075627039.1

7. Glyoxalate carboligase, EC 4.1.1.47
   2 Glyoxylate + H+ → CO2 + 2 Hydroxy 3 oxopropanoate  (cytosol)
   Genes: WP_075627956.1

8. 2 hydroxy 3 oxopropionate reductase  NAD, EC 1.1.1, 1.1.1.60
   (R)-Glycerate + NAD+ ⇌ H+ + NADH + 2 Hydroxy 3 oxopropanoate  (cytosol)
   Genes: WP_075626476.1

9. Inositol catabolic reactions  lumped
   ATP + 2-Inosose → ADP + Dihydroxyacetone phosphate + 2 H+ + Malonate semialdehyde  (cytosol)

10. Alpha N arabinofuranosidase
   3 H2O + Alpha L Arabinan → 3 L-Arabinose  (extracellular space)
   Genes: WP_075629930.1

11. Methyl cis aconitase
   2-Methylcitrate ⇌ Methylisocitrate  (cytosol)

12. Maltodextrin glucosidase  dextrin
   2 H2O + Dextrin → 2 D-Glucose  (cytosol)
   Genes: WP_075629352.1